# Terpenoid backbone biosynthesis - Francisella philomiragia GA01-2794
KEGG pathway fpz00900
Organism: Francisella philomiragia GA01-2794 (Prokaryotes > Bacteria > other Gammaproteobacteria > Francisella)
Genes are placed on KEGG's reference pathway by orthology. The organism may not use every step.
Class: Metabolism > Metabolism of terpenoids and polyketides

Terpenoids, also known as isoprenoids, are a large class of natural products consisting of isoprene (C5) units. There are two biosynthetic pathways, the mevalonate pathway and the non-mevalonate pathway or the MEP/DOXP pathway, for the terpenoid building blocks: isopentenyl diphosphate (IPP) and dimethylallyl diphosphate (DMAPP). The action of prenyltransferases then generates higher-order building blocks: geranyl diphosphate (GPP), farsenyl diphosphate (FPP), and geranylgeranyl diphosphate (GGPP), which are the precursors of monoterpenoids (C10), sesquiterpenoids (C15), and diterpenoids (C20), respectively. Condensation of these building blocks gives rise to the precursors of sterols (C30) and carotenoids (C40). The MEP/DOXP pathway is absent in higher animals and fungi, but in green plants the MEP/DOXP and mevalonate pathways co-exist in separate cellular compartments. The MEP/DOXP pathway, operating in the plastids, is responsible for the formation of essential oil monoterpenes and linalyl acetate, some sesquiterpenes, diterpenes, and carotenoids and phytol. The mevalonate pathway, operating in the cytosol, gives rise to triterpenes, sterols, and most sesquiterpenes.

C5 isoprenoid biosynthesis, non-mevalonate pathway (module M00096, partly present)
(1) D-Glyceraldehyde 3-phosphate + Pyruvate <=> 1-Deoxy-D-xylulose 5-phosphate. Pyruvate + D-Glyceraldehyde 3-phosphate <=> 1-Deoxy-D-xylulose 5-phosphate + CO2 (R05636, EC 2.2.1.7). Catalysed by 1-deoxy-D-xylulose-5-phosphate synthase: dxs (LA55_1072).
(2) 1-Deoxy-D-xylulose 5-phosphate => 2-C-Methyl-D-erythritol 4-phosphate. 2-C-Methyl-D-erythritol 4-phosphate + NADP+ <=> 1-Deoxy-D-xylulose 5-phosphate + NADPH + H+ (R05688, EC 1.1.1.267). Catalysed by 1-deoxy-D-xylulose-5-phosphate reductoisomerase: dxr (LA55_1716).
(3) 2-C-Methyl-D-erythritol 4-phosphate => 4-(Cytidine 5'-diphospho)-2-C-methyl-D-erythritol. 2-C-Methyl-D-erythritol 4-phosphate + CTP <=> 4-(Cytidine 5'-diphospho)-2-C-methyl-D-erythritol + Diphosphate (R05633, EC 2.7.7.60). Catalysed by 2-C-methyl-D-erythritol 4-phosphate cytidylyltransferase: ispD (LA55_634).
(4) 4-(Cytidine 5'-diphospho)-2-C-methyl-D-erythritol => 2-Phospho-4-(cytidine 5'-diphospho)-2-C-methyl-D-erythritol. 4-(Cytidine 5'-diphospho)-2-C-methyl-D-erythritol + ATP <=> 2-Phospho-4-(cytidine 5'-diphospho)-2-C-methyl-D-erythritol + ADP (R05634, EC 2.7.1.148). Catalysed by 4-diphosphocytidyl-2-C-methyl-D-erythritol kinase: ispE (LA55_123).
(5) 2-Phospho-4-(cytidine 5'-diphospho)-2-C-methyl-D-erythritol => 2-C-Methyl-D-erythritol 2,4-cyclodiphosphate. 2-Phospho-4-(cytidine 5'-diphospho)-2-C-methyl-D-erythritol <=> 2-C-Methyl-D-erythritol 2,4-cyclodiphosphate + CMP (R05637, EC 4.6.1.12). Catalysed by 2-C-methyl-D-erythritol 2,4-cyclodiphosphate synthase: ispF (LA55_729).
(6) 2-C-Methyl-D-erythritol 2,4-cyclodiphosphate => 1-Hydroxy-2-methyl-2-butenyl 4-diphosphate. 2-C-Methyl-D-erythritol 2,4-cyclodiphosphate + 2 Reduced ferredoxin <=> 1-Hydroxy-2-methyl-2-butenyl 4-diphosphate + H2O + 2 Oxidized ferredoxin (R08689, EC 1.17.7.1). Catalysed by (E)-4-hydroxy-3-methylbut-2-enyl-diphosphate synthase: ispG (LA55_1273). Alternatively: 1-Hydroxy-2-methyl-2-butenyl 4-diphosphate + H2O + Oxidized flavodoxin <=> 2-C-Methyl-D-erythritol 2,4-cyclodiphosphate + Reduced flavodoxin (R10859, EC 1.17.7.3). Catalysed by (E)-4-hydroxy-3-methylbut-2-enyl-diphosphate synthase: ispG.
(7) 1-Hydroxy-2-methyl-2-butenyl 4-diphosphate => Isopentenyl diphosphate. 1-Hydroxy-2-methyl-2-butenyl 4-diphosphate + 2 Reduced ferredoxin + 2 H+ <=> Isopentenyl diphosphate + 2 Oxidized ferredoxin + H2O (R05884, EC 1.17.7.4). Catalysed by 4-hydroxy-3-methylbut-2-en-1-yl diphosphate reductase: ispH (LA55_355).
(8) Isopentenyl diphosphate <=> Dimethylallyl diphosphate. Reaction R01123. No gene is listed for this step.

C10-C20 isoprenoid biosynthesis, bacteria (module M00364, partly present)
(1) Dimethylallyl diphosphate + Isopentenyl diphosphate => Geranyl diphosphate. Dimethylallyl diphosphate + Isopentenyl diphosphate <=> Diphosphate + Geranyl diphosphate (R01658, EC 2.5.1.1). Catalysed by farnesyl diphosphate synthase: LA55_1705.
(2) Geranyl diphosphate + Isopentenyl diphosphate => trans,trans-Farnesyl diphosphate. Geranyl diphosphate + Isopentenyl diphosphate <=> Diphosphate + trans,trans-Farnesyl diphosphate (R02003, EC 2.5.1.10). Catalysed by farnesyl diphosphate synthase: LA55_1705.
(3) trans,trans-Farnesyl diphosphate + Isopentenyl diphosphate => Geranylgeranyl diphosphate. Reaction R02061. No gene is listed for this step.

Further reactions
* 1-Hydroxy-2-methyl-2-butenyl 4-diphosphate => Dimethylallyl diphosphate. Dimethylallyl diphosphate + 2 Oxidized ferredoxin + H2O <=> 1-Hydroxy-2-methyl-2-butenyl 4-diphosphate + 2 Reduced ferredoxin + 2 H+ (R08210, EC 1.17.7.4). Catalysed by 4-hydroxy-3-methylbut-2-en-1-yl diphosphate reductase: ispH.
* trans,trans-Farnesyl diphosphate => di-trans,poly-cis-Undecaprenyl diphosphate. trans,trans-Farnesyl diphosphate + 8 Isopentenyl diphosphate <=> di-trans,poly-cis-Undecaprenyl diphosphate + 8 Diphosphate (R06447, EC 2.5.1.31). Catalysed by undecaprenyl diphosphate synthase: uppS (LA55_211).
* trans,trans-Farnesyl diphosphate => all-trans-Octaprenyl diphosphate. trans,trans-Farnesyl diphosphate + 5 Isopentenyl diphosphate <=> all-trans-Octaprenyl diphosphate + 5 Diphosphate (R09248, EC 2.5.1.90). Catalysed by octaprenyl-diphosphate synthase: LA55_1095.
